Alpha-ribazole biosynthesis in Starkeya nomas

Class: Nucleoside biosynthesis. Proteins placed by automatic annotation (unreviewed entries).

Sub-pathway: alpha-ribazole from 5,6-dimethylbenzimidazole
Step 1 of 2: nicotinate-nucleotide--dimethylbenzimidazole phosphoribosyltransferase (EC 2.4.2.21). Genes: cobU (STARVERO_01628, A0A5S9NS26)
  5,6-dimethylbenzimidazole + nicotinate beta-D-ribonucleotide = alpha-ribazole 5'-phosphate + nicotinate + H(+) [RHEA:11196]
